AGORA2 Haemophilus influenzae Hi375: Glycerophospholipid metabolism (part 2 of 2)
Organism: Haemophilus influenzae Hi375
174 reactions and 18 genes.
Reactions are grouped by the subsystem they have in other AGORA2 strains.

89. isotetradecanoyl-1-acylglycerol-3-phosphate O-acyltransferase, EC 2.3.1.51
   1-isotetradecanoyl-sn-glycerol 3-phosphate (12-methyl-tridecanoyl, iso-C14) + fa1coa,Iso-C14:0 CoA Isotetradecanoyl-CoA => CoA + H+ + 1,2-diisotetradecanoyl-sn-glycerol 3-phosphate (12-methyl-tridecanoyl, iso-C14)  (cytoplasm)
   Genes: Haemophilus_influenzae_Hi375__.RAST.CDS.257
   MetaNetX MNXR28673

90. isotetradecanoyl-phosphatidate cytidylyltransferase, EC 2.7.7.41
   CTP + H+ + 1,2-diisotetradecanoyl-sn-glycerol 3-phosphate (12-methyl-tridecanoyl, iso-C14) => CDP-1,2-diisotetradecanoylglycerol (12-methyl-tridecanoyl, iso-C14) + Diphosphate  (cytoplasm)
   Genes: Haemophilus_influenzae_Hi375__.RAST.CDS.74
   MetaNetX MNXR80503

91. isotetradecanoyl-CDPdiacylglycerolsn-glycerol-3-phosphate 3-phosphatidyltransferase, EC 2.7.8.5
   CDP-1,2-diisotetradecanoylglycerol (12-methyl-tridecanoyl, iso-C14) + Glycerol 3-phosphate => CMP + H+ + Phosphatidylglycerophosphate (12-methyltridecanoyl, iso-C14)  (cytoplasm)
   Genes: Haemophilus_influenzae_Hi375__.RAST.CDS.940
   MetaNetX MNXR28718

92. isotetradecanoyl-Phosphatidylglycerophosphate phosphohydrolase, EC 3.1.3.27
   H2O + Phosphatidylglycerophosphate (12-methyltridecanoyl, iso-C14) => Phosphatidylglycerol (12-methyltridecanoyl, iso-C14) + phosphate  (cytoplasm)
   Genes: Haemophilus_influenzae_Hi375__.RAST.CDS.1460 or Haemophilus_influenzae_Hi375__.RAST.CDS.857
   MetaNetX MNXR28724

93. isotetradecanoyl-CDPdiacylglycerol-serine O-phosphatidyltransferase, EC 2.7.8.8
   CDP-1,2-diisotetradecanoylglycerol (12-methyl-tridecanoyl, iso-C14) + L-serine => CMP + H+ + Phosphatidylserine (12-methyl-tridecanoyl, iso-C14)  (cytoplasm)
   Genes: Haemophilus_influenzae_Hi375__.RAST.CDS.570
   MetaNetX MNXR28685

94. isotetradecanoyl-phosphatidylserine decarboxylase, EC 4.1.1.65
   H+ + Phosphatidylserine (12-methyl-tridecanoyl, iso-C14) => CO2 + Phosphatidylethanolamine (12-methyl-tridecanoyl, iso-C14)  (cytoplasm)
   Genes: Haemophilus_influenzae_Hi375__.RAST.CDS.906
   MetaNetX MNXR28691

95. isopentadecanoyl-glycerol-3-phosphate O-acyltransferase, EC 2.3.1.15
   Glycerol 3-phosphate + H+ + fa3coa,Iso-C15:0 CoA Isopentadecanoyl-CoA => 1-isopentadecanoyl-sn-glycerol 3-phosphate (13-methyl-tetradecanoyl, iso-C15) + CoA  (cytoplasm)
   Genes: Haemophilus_influenzae_Hi375__.RAST.CDS.244 or (unknown gene and Haemophilus_influenzae_Hi375__.RAST.CDS.799)
   MetaNetX MNXR28665

96. isopentadecanoyl-1-acylglycerol-3-phosphate O-acyltransferase, EC 2.3.1.51
   1-isopentadecanoyl-sn-glycerol 3-phosphate (13-methyl-tetradecanoyl, iso-C15) + fa3coa,Iso-C15:0 CoA Isopentadecanoyl-CoA => CoA + H+ + 1,2-diisopentadecanoyl-sn-glycerol 3-phosphate (13-methyl-tetradecanoyl, iso-C15)  (cytoplasm)
   Genes: Haemophilus_influenzae_Hi375__.RAST.CDS.257
   MetaNetX MNXR28674

97. isopentadecanoyl-phosphatidate cytidylyltransferase, EC 2.7.7.41
   CTP + H+ + 1,2-diisopentadecanoyl-sn-glycerol 3-phosphate (13-methyl-tetradecanoyl, iso-C15) => CDP-1,2-diisopentadecanoylglycerol (13-methyl-tetradecanoyl, iso-C15) + Diphosphate  (cytoplasm)
   Genes: Haemophilus_influenzae_Hi375__.RAST.CDS.74
   MetaNetX MNXR80504

98. isopentadecanoyl-CDPdiacylglycerolsn-glycerol-3-phosphate 3-phosphatidyltransferase, EC 2.7.8.5
   CDP-1,2-diisopentadecanoylglycerol (13-methyl-tetradecanoyl, iso-C15) + Glycerol 3-phosphate => CMP + H+ + Phosphatidylglycerophosphate (13-methyltetradecanoyl, iso-C15)  (cytoplasm)
   Genes: Haemophilus_influenzae_Hi375__.RAST.CDS.940
   MetaNetX MNXR28719

99. isopentadecanoyl-Phosphatidylglycerophosphate phosphohydrolase, EC 3.1.3.27
   H2O + Phosphatidylglycerophosphate (13-methyltetradecanoyl, iso-C15) => Phosphatidylglycerol (13-methyltetradecanoyl, iso-C15) + phosphate  (cytoplasm)
   Genes: Haemophilus_influenzae_Hi375__.RAST.CDS.1460 or Haemophilus_influenzae_Hi375__.RAST.CDS.857
   MetaNetX MNXR28725

100. isopentadecanoyl-CDPdiacylglycerol-serine O-phosphatidyltransferase, EC 2.7.8.8
   CDP-1,2-diisopentadecanoylglycerol (13-methyl-tetradecanoyl, iso-C15) + L-serine => CMP + H+ + Phosphatidylserine (13-methyl-tetradecanoyl, iso-C15)  (cytoplasm)
   Genes: Haemophilus_influenzae_Hi375__.RAST.CDS.570
   MetaNetX MNXR28686

101. isopentadecanoyl-phosphatidylserine decarboxylase, EC 4.1.1.65
   H+ + Phosphatidylserine (13-methyl-tetradecanoyl, iso-C15) => CO2 + Phosphatidylethanolamine (13-methyl-tetradecanoyl, iso-C15)  (cytoplasm)
   Genes: Haemophilus_influenzae_Hi375__.RAST.CDS.906
   MetaNetX MNXR28692

102. isohexadecanoyl-glycerol-3-phosphate O-acyltransferase, EC 2.3.1.15
   Glycerol 3-phosphate + H+ + fa6coa,Iso-C16:0 CoA Isohexadecanoyl-CoA => 1-isohexadecanoyl-sn-glycerol 3-phosphate (14-methyl-pentadecanoyl, iso-C16) + CoA  (cytoplasm)
   Genes: Haemophilus_influenzae_Hi375__.RAST.CDS.244 or (unknown gene and Haemophilus_influenzae_Hi375__.RAST.CDS.799)
   MetaNetX MNXR28667

103. isohexadecanoyl-1-acylglycerol-3-phosphate O-acyltransferase, EC 2.3.1.51
   1-isohexadecanoyl-sn-glycerol 3-phosphate (14-methyl-pentadecanoyl, iso-C16) + fa6coa,Iso-C16:0 CoA Isohexadecanoyl-CoA => CoA + H+ + 1,2-diisohexadecanoyl-sn-glycerol 3-phosphate (14-methyl-pentadecanoyl, iso-C16)  (cytoplasm)
   Genes: Haemophilus_influenzae_Hi375__.RAST.CDS.257
   MetaNetX MNXR28676

104. isohexadecanoyl-phosphatidate cytidylyltransferase, EC 2.7.7.41
   CTP + H+ + 1,2-diisohexadecanoyl-sn-glycerol 3-phosphate (14-methyl-pentadecanoyl, iso-C16) => CDP-1,2-diisohexadecanoylglycerol (14-methyl-pentadecanoyl, iso-C16) + Diphosphate  (cytoplasm)
   Genes: Haemophilus_influenzae_Hi375__.RAST.CDS.74
   MetaNetX MNXR80506

105. isohexadecanoyl-CDPdiacylglycerolsn-glycerol-3-phosphate 3-phosphatidyltransferase, EC 2.7.8.5
   CDP-1,2-diisohexadecanoylglycerol (14-methyl-pentadecanoyl, iso-C16) + Glycerol 3-phosphate => CMP + H+ + Phosphatidylglycerophosphate (14-methylpentadecanoyl, iso-C16)  (cytoplasm)
   Genes: Haemophilus_influenzae_Hi375__.RAST.CDS.940
   MetaNetX MNXR28721

106. isohexadecanoyl-Phosphatidylglycerophosphate phosphohydrolase, EC 3.1.3.27
   H2O + Phosphatidylglycerophosphate (14-methylpentadecanoyl, iso-C16) => Phosphatidylglycerol (14-methylpentadecanoyl, iso-C16) + phosphate  (cytoplasm)
   Genes: Haemophilus_influenzae_Hi375__.RAST.CDS.1460 or Haemophilus_influenzae_Hi375__.RAST.CDS.857
   MetaNetX MNXR28727

107. isohexadecanoyl-CDPdiacylglycerol-serine O-phosphatidyltransferase, EC 2.7.8.8
   CDP-1,2-diisohexadecanoylglycerol (14-methyl-pentadecanoyl, iso-C16) + L-serine => CMP + H+ + Phosphatidylserine (14-methyl-pentadecanoyl, iso-C16)  (cytoplasm)
   Genes: Haemophilus_influenzae_Hi375__.RAST.CDS.570
   MetaNetX MNXR28688

108. isohexadecanoyl-phosphatidylserine decarboxylase, EC 4.1.1.65
   H+ + Phosphatidylserine (14-methyl-pentadecanoyl, iso-C16) => CO2 + Phosphatidylethanolamine (14-methyl-pentadecanoyl, iso-C16)  (cytoplasm)
   Genes: Haemophilus_influenzae_Hi375__.RAST.CDS.906
   MetaNetX MNXR28694

109. isoheptadecanoyl-glycerol-3-phosphate O-acyltransferase, EC 2.3.1.15
   Glycerol 3-phosphate + fa11coa, Iso-C17:0 CoA Isoheptadecanoyl-CoA => 1-isoheptadecanoyl-sn-glycerol 3-phosphate (15-methyl-hexadecanoyl, iso-C17) + CoA  (cytoplasm)
   Genes: Haemophilus_influenzae_Hi375__.RAST.CDS.244 or (unknown gene and Haemophilus_influenzae_Hi375__.RAST.CDS.799)
   MetaNetX MNXR28662

110. isoheptadecanoyl-1-acylglycerol-3-phosphate O-acyltransferase, EC 2.3.1.51
   1-isoheptadecanoyl-sn-glycerol 3-phosphate (15-methyl-hexadecanoyl, iso-C17) + fa11coa, Iso-C17:0 CoA Isoheptadecanoyl-CoA => CoA + 1,2-diisoheptadecanoyl-sn-glycerol 3-phosphate (15-methyl-hexadecanoyl, iso-C17)  (cytoplasm)
   Genes: Haemophilus_influenzae_Hi375__.RAST.CDS.257
   MetaNetX MNXR28672

111. isoheptadecanoyl-phosphatidate cytidylyltransferase, EC 2.7.7.41
   CTP + H+ + 1,2-diisoheptadecanoyl-sn-glycerol 3-phosphate (15-methyl-hexadecanoyl, iso-C17) => CDP-1,2-diisoheptadecanoylglycerol (15-methyl-hexadecanoyl, iso-C17) + Diphosphate  (cytoplasm)
   Genes: Haemophilus_influenzae_Hi375__.RAST.CDS.74
   MetaNetX MNXR80501

112. isoheptadecanoyl-CDPdiacylglycerolsn-glycerol-3-phosphate 3-phosphatidyltransferase, EC 2.7.8.5
   CDP-1,2-diisoheptadecanoylglycerol (15-methyl-hexadecanoyl, iso-C17) + Glycerol 3-phosphate => CMP + H+ + Phosphatidylglycerophosphate (15-methyl-hexadecanoyl, iso-C17)  (cytoplasm)
   Genes: Haemophilus_influenzae_Hi375__.RAST.CDS.940
   MetaNetX MNXR28716

113. isoheptadecanoyl-Phosphatidylglycerophosphate phosphohydrolase, EC 3.1.3.27
   H2O + Phosphatidylglycerophosphate (15-methyl-hexadecanoyl, iso-C17) => Phosphatidylglycerol (15-methyl-hexadecanoyl, iso-C17) + phosphate  (cytoplasm)
   Genes: Haemophilus_influenzae_Hi375__.RAST.CDS.1460 or Haemophilus_influenzae_Hi375__.RAST.CDS.857
   MetaNetX MNXR28722

114. isoheptadecanoyl-CDPdiacylglycerol-serine O-phosphatidyltransferase, EC 2.7.8.8
   CDP-1,2-diisoheptadecanoylglycerol (15-methyl-hexadecanoyl, iso-C17) + L-serine => CMP + H+ + Phosphatidylserine (15-methyl-hexadecanoyl, iso-C17)  (cytoplasm)
   Genes: Haemophilus_influenzae_Hi375__.RAST.CDS.570
   MetaNetX MNXR28683

115. isoheptadecanoyl-phosphatidylserine decarboxylase, EC 4.1.1.65
   H+ + Phosphatidylserine (15-methyl-hexadecanoyl, iso-C17) => CO2 + Phosphatidylethanolamine (15-methyl-hexadecanoyl, iso-C17)  (cytoplasm)
   Genes: Haemophilus_influenzae_Hi375__.RAST.CDS.906
   MetaNetX MNXR28689

116. Glycerol-3-Phosphate Dehydrogenase (NAD), EC 1.1.1.94
   Glycerol 3-phosphate + NAD+ <=> Dihydroxyacetone phosphate + H+ + NADH  (cytoplasm)
   Genes: Haemophilus_influenzae_Hi375__.RAST.CDS.286
   MetaNetX MNXR2438

117. glycerol-3-phosphate dehydrogenase (NADP), EC 1.1.1.94
   Glycerol 3-phosphate + NADP+ => Dihydroxyacetone phosphate + H+ + NADPH  (cytoplasm)
   Genes: Haemophilus_influenzae_Hi375__.RAST.CDS.286
   Rhea 11099; KEGG R00844; MetaNetX MNXR99877

118. glycerol-3-phosphate dehydrogenase (ubiquinone-8), EC 1.1.99.5
   Glycerol 3-phosphate + Ubiquinone-8 => Dihydroxyacetone phosphate + Ubiquinol-8  (cytoplasm)
   Genes: Haemophilus_influenzae_Hi375__.RAST.CDS.333 and Haemophilus_influenzae_Hi375__.RAST.CDS.332
   MetaNetX MNXR69074

119. glycerol-3-phosphate dehydrogenase (menaquinone-8), EC 1.1.99.5
   Glycerol 3-phosphate + Menaquinone 8 => Dihydroxyacetone phosphate + Menaquinol 8  (cytoplasm)
   Genes: Haemophilus_influenzae_Hi375__.RAST.CDS.332 and Haemophilus_influenzae_Hi375__.RAST.CDS.333
   MetaNetX MNXR26706

120. glycerol-3-phosphate dehydrogenase (demethylmenaquinone-8), EC 1.1.99.5
   2-Demethylmenaquinone 8 + Glycerol 3-phosphate => 2-Demethylmenaquinol 8 + Dihydroxyacetone phosphate  (cytoplasm)
   Genes: Haemophilus_influenzae_Hi375__.RAST.CDS.332 and Haemophilus_influenzae_Hi375__.RAST.CDS.333
   MetaNetX MNXR69075

121. glycerol 3 phosphate dehydrogenase FAD irreversible
   FAD + Glycerol 3-phosphate => Dihydroxyacetone phosphate + FADH2  (cytoplasm)
   Genes: Haemophilus_influenzae_Hi375__.RAST.CDS.333 or Haemophilus_influenzae_Hi375__.RAST.CDS.332

122. Phosphatidylserine syntase (n-C18:0), EC 2.7.8.8
   CDP-1,2-dioctadecanoylglycerol + L-serine => CMP + H+ + phosphatidylserine (dioctadecanoyl, n-C18:0)  (cytoplasm)
   Genes: Haemophilus_influenzae_Hi375__.RAST.CDS.570
   MetaNetX MNXR69817

123. Phosphatidylserine decarboxylase (n-C18:0), EC 4.1.1.65
   H+ + phosphatidylserine (dioctadecanoyl, n-C18:0) => CO2 + phosphatidylethanolamine (dioctadecanoyl, n-C18:0)  (cytoplasm)
   Genes: Haemophilus_influenzae_Hi375__.RAST.CDS.906
   MetaNetX MNXR69806

124. diacylglycerol kinase (n-C12:0), EC 2.7.1.107
   1,2-Diacyl-sn-glycerol (didodecanoyl, n-C12:0) + ATP => ADP + H+ + 1,2-didodecanoyl-sn-glycerol 3-phosphate  (cytoplasm)
   Genes: Haemophilus_influenzae_Hi375__.RAST.CDS.730
   MetaNetX MNXR94179

125. diacylglycerol kinase (n-C14:0), EC 2.7.1.107
   1,2-Diacyl-sn-glycerol (ditetradecanoyl, n-C14:0) + ATP => ADP + H+ + 1,2-ditetradecanoyl-sn-glycerol 3-phosphate  (cytoplasm)
   Genes: Haemophilus_influenzae_Hi375__.RAST.CDS.730
   MetaNetX MNXR94180

126. diacylglycerol kinase (n-C14:1), EC 2.7.1.107
   1,2-Diacyl-sn-glycerol (ditetradec-7-enoyl, n-C14:1) + ATP => ADP + H+ + 1,2-ditetradec-7-enoyl-sn-glycerol 3-phosphate  (cytoplasm)
   Genes: Haemophilus_influenzae_Hi375__.RAST.CDS.730
   MetaNetX MNXR94181

127. diacylglycerol kinase (n-C16:0), EC 2.7.1.107
   1,2-Diacyl-sn-glycerol (dihexadecanoyl, n-C16:0) + ATP => ADP + H+ + 1,2-dihexadecanoyl-sn-glycerol 3-phosphate  (cytoplasm)
   Genes: Haemophilus_influenzae_Hi375__.RAST.CDS.730
   MetaNetX MNXR82117

128. diacylglycerol kinase (n-C16:1), EC 2.7.1.107
   1,2-Diacyl-sn-glycerol (dihexadec-9-enoyl, n-C16:1) + ATP => ADP + H+ + 1,2-dihexadec-9-enoyl-sn-glycerol 3-phosphate  (cytoplasm)
   Genes: Haemophilus_influenzae_Hi375__.RAST.CDS.730
   MetaNetX MNXR94182

129. diacylglycerol kinase (n-C18:0), EC 2.7.1.107
   1,2-Diacyl-sn-glycerol (dioctadecanoyl, n-C18:0) + ATP => ADP + H+ + 1,2-dioctadecanoyl-sn-glycerol 3-phosphate  (cytoplasm)
   Genes: Haemophilus_influenzae_Hi375__.RAST.CDS.730
   MetaNetX MNXR94183

130. diacylglycerol kinase (n-C18:1), EC 2.7.1.107
   1,2-Diacyl-sn-glycerol (dioctadec-11-enoyl, n-C18:1) + ATP => ADP + H+ + 1,2-dioctadec-11-enoyl-sn-glycerol 3-phosphate  (cytoplasm)
   Genes: Haemophilus_influenzae_Hi375__.RAST.CDS.730
   MetaNetX MNXR94184

131. Glycerophosphodiester Phosphodiesterase (Glycerophosphocholine), EC 3.1.4.2, 3.1.4.46
   sn-Glycero-3-phosphocholine + H2O => Choline + Glycerol 3-phosphate + H+  (cytoplasm)
   Genes: Haemophilus_influenzae_Hi375__.RAST.CDS.330 or Haemophilus_influenzae_Hi375__.RAST.CDS.326
   Rhea 16064; KEGG R01030; MetaNetX MNXR100410

132. anteisoheptadecanoyl-Diacylglycerol kinase, EC 2.7.1.107
   1,2-Dianteisoheptadecanoyl-sn-glycerol + ATP => ADP + H+ + 1,2-dianteisoheptadecanoyl-sn-glycerol 3-phosphate (14-methyl-hexadecanoyl, anteiso-C17)  (cytoplasm)
   Genes: Haemophilus_influenzae_Hi375__.RAST.CDS.730
   MetaNetX MNXR28711

133. anteisopentadecanoyl-Diacylglycerol kinase, EC 2.7.1.107
   1,2-Dianteisopentadecanoyl-sn-glycerol + ATP => ADP + H+ + 1,2-dianteisopentadecanoyl-sn-glycerol 3-phosphate (12-methyl-tetradecanoyl, anteiso-C15)  (cytoplasm)
   Genes: Haemophilus_influenzae_Hi375__.RAST.CDS.730
   MetaNetX MNXR28714

134. isoheptadecanoyl-Diacylglycerol kinase, EC 2.7.1.107
   1,2-Diisoheptadecanoyl-sn-glycerol + ATP => ADP + H+ + 1,2-diisoheptadecanoyl-sn-glycerol 3-phosphate (15-methyl-hexadecanoyl, iso-C17)  (cytoplasm)
   Genes: Haemophilus_influenzae_Hi375__.RAST.CDS.730
   MetaNetX MNXR28710

135. isohexadecanoyl-Diacylglycerol kinase, EC 2.7.1.107
   1,2-Diisohexadecanoyl-sn-glycerol + ATP => ADP + H+ + 1,2-diisohexadecanoyl-sn-glycerol 3-phosphate (14-methyl-pentadecanoyl, iso-C16)  (cytoplasm)
   Genes: Haemophilus_influenzae_Hi375__.RAST.CDS.730
   MetaNetX MNXR28715

136. isopentadecanoyl-Diacylglycerol kinase, EC 2.7.1.107
   1,2-Diisopentadecanoyl-sn-glycerol + ATP => ADP + H+ + 1,2-diisopentadecanoyl-sn-glycerol 3-phosphate (13-methyl-tetradecanoyl, iso-C15)  (cytoplasm)
   Genes: Haemophilus_influenzae_Hi375__.RAST.CDS.730
   MetaNetX MNXR28713

137. isotetradecanoyl-Diacylglycerol kinase, EC 2.7.1.107
   1,2-Diisotetradecanoyl-sn-glycerol + ATP => ADP + H+ + 1,2-diisotetradecanoyl-sn-glycerol 3-phosphate (12-methyl-tridecanoyl, iso-C14)  (cytoplasm)
   Genes: Haemophilus_influenzae_Hi375__.RAST.CDS.730
   MetaNetX MNXR28712

138. Lysophospholipase L1 (2-acylglycerophosphoethanolamine, n-C12:0), EC 3.1.1.5
   1-Acyl-sn-glycero-3-phosphoethanolamine (n-C12:0) + H2O => laurate + sn-Glycero-3-phosphoethanolamine + H+  (cytoplasm)
   Genes: Haemophilus_influenzae_Hi375__.RAST.CDS.372
   MetaNetX MNXR94194

139. Glycerophosphodiester phosphodiesterase (Glycerophosphoethanolamine), EC 3.1.4.46
   sn-Glycero-3-phosphoethanolamine + H2O => Ethanolamine + Glycerol 3-phosphate + H+  (cytoplasm)
   Genes: Haemophilus_influenzae_Hi375__.RAST.CDS.326 or Haemophilus_influenzae_Hi375__.RAST.CDS.330
   MetaNetX MNXR2803

140. Lysophospholipase L1 (2-acylglycerophosphoethanolamine, n-C14:0), EC 3.1.1.5
   1-Acyl-sn-glycero-3-phosphoethanolamine (n-C14:0) + H2O => sn-Glycero-3-phosphoethanolamine + H+ + tetradecanoate (n-C14:0)  (cytoplasm)
   Genes: Haemophilus_influenzae_Hi375__.RAST.CDS.372
   MetaNetX MNXR3277

141. Lysophospholipase L1 (2-acylglycerophosphoethanolamine, n-C14:1), EC 3.1.1.5
   1-Acyl-sn-glycero-3-phosphoethanolamine (n-C14:1) + H2O => sn-Glycero-3-phosphoethanolamine + H+ + tetradecenoate (n-C14:1)  (cytoplasm)
   Genes: Haemophilus_influenzae_Hi375__.RAST.CDS.372
   MetaNetX MNXR94195

142. Lysophospholipase L1 (2-acylglycerophosphoethanolamine, n-C16:0), EC 3.1.1.5
   1-Acyl-sn-glycero-3-phosphoethanolamine (n-C16:0) + H2O => sn-Glycero-3-phosphoethanolamine + H+ + Hexadecanoate (n-C16:0)  (cytoplasm)
   Genes: Haemophilus_influenzae_Hi375__.RAST.CDS.372
   MetaNetX MNXR3279

143. Lysophospholipase L1 (2-acylglycerophosphoethanolamine, n-C16:1), EC 3.1.1.5
   1-Acyl-sn-glycero-3-phosphoethanolamine (n-C16:1) + H2O => sn-Glycero-3-phosphoethanolamine + H+ + Hexadecenoate (n-C16:1)  (cytoplasm)
   Genes: Haemophilus_influenzae_Hi375__.RAST.CDS.372
   MetaNetX MNXR94196

144. Lysophospholipase L1 (2-acylglycerophosphoethanolamine, n-C18:0), EC 3.1.1.5
   1-Acyl-sn-glycero-3-phosphoethanolamine (n-C18:0) + H2O => sn-Glycero-3-phosphoethanolamine + H+ + octadecanoate (n-C18:0)  (cytoplasm)
   Genes: Haemophilus_influenzae_Hi375__.RAST.CDS.372
   MetaNetX MNXR80382

145. Lysophospholipase L1 (2-acylglycerophosphoethanolamine, n-C18:1), EC 3.1.1.5
   1-Acyl-sn-glycero-3-phosphoethanolamine (n-C18:1) + H2O => sn-Glycero-3-phosphoethanolamine + H+ + octadecenoate (n-C18:1)  (cytoplasm)
   Genes: Haemophilus_influenzae_Hi375__.RAST.CDS.372
   MetaNetX MNXR80383

146. Lysophospholipase L1 (2-acylglycerophosphoglycerol, n-C12:0), EC 3.1.1.5
   1-Acyl-sn-glycero-3-phosphoglycerol (n-C12:0) + H2O => laurate + Glycerophosphoglycerol + H+  (cytoplasm)
   Genes: Haemophilus_influenzae_Hi375__.RAST.CDS.372
   MetaNetX MNXR94197

147. Glycerophosphodiester phosphodiesterase (Glycerophosphoglycerol), EC 3.1.4.46
   Glycerophosphoglycerol + H2O => Glycerol 3-phosphate + Glycerol + H+  (cytoplasm)
   Genes: Haemophilus_influenzae_Hi375__.RAST.CDS.330 or Haemophilus_influenzae_Hi375__.RAST.CDS.326
   MetaNetX MNXR69183

148. Lysophospholipase L1 (2-acylglycerophosphoglycerol, n-C14:0), EC 3.1.1.5
   1-Acyl-sn-glycero-3-phosphoglycerol (n-C14:0) + H2O => Glycerophosphoglycerol + H+ + tetradecanoate (n-C14:0)  (cytoplasm)
   Genes: Haemophilus_influenzae_Hi375__.RAST.CDS.372
   MetaNetX MNXR94198

149. Lysophospholipase L1 (2-acylglycerophosphoglycerol, n-C14:1), EC 3.1.1.5
   1-Acyl-sn-glycero-3-phosphoglycerol (n-C14:1) + H2O => Glycerophosphoglycerol + H+ + tetradecenoate (n-C14:1)  (cytoplasm)
   Genes: Haemophilus_influenzae_Hi375__.RAST.CDS.372
   MetaNetX MNXR94199

150. Lysophospholipase L1 (2-acylglycerophosphoglycerol, n-C16:0), EC 3.1.1.5
   1-Acyl-sn-glycero-3-phosphoglycerol (n-C16:0) + H2O => Glycerophosphoglycerol + H+ + Hexadecanoate (n-C16:0)  (cytoplasm)
   Genes: Haemophilus_influenzae_Hi375__.RAST.CDS.372
   MetaNetX MNXR94200

151. Lysophospholipase L1 (2-acylglycerophosphoglycerol, n-C16:1), EC 3.1.1.5
   1-Acyl-sn-glycero-3-phosphoglycerol (n-C16:1) + H2O => Glycerophosphoglycerol + H+ + Hexadecenoate (n-C16:1)  (cytoplasm)
   Genes: Haemophilus_influenzae_Hi375__.RAST.CDS.372
   MetaNetX MNXR94201

152. Lysophospholipase L1 (2-acylglycerophosphoglycerol, n-C18:0), EC 3.1.1.5
   1-Acyl-sn-glycero-3-phosphoglycerol (n-C18:0) + H2O => Glycerophosphoglycerol + H+ + octadecanoate (n-C18:0)  (cytoplasm)
   Genes: Haemophilus_influenzae_Hi375__.RAST.CDS.372
   MetaNetX MNXR94202

153. Lysophospholipase L1 (2-acylglycerophosphoglycerol, n-C18:1), EC 3.1.1.5
   1-Acyl-sn-glycero-3-phosphoglycerol (n-C18:1) + H2O => Glycerophosphoglycerol + H+ + octadecenoate (n-C18:1)  (cytoplasm)
   Genes: Haemophilus_influenzae_Hi375__.RAST.CDS.372
   MetaNetX MNXR69346

154. Lysophospholipase L2 (2-acylglycerophosphotidate, n-C12:0), EC 3.1.1.5
   2-dodecanoyl-sn-glycerol 3-phosphate + H2O => laurate + Glycerol 3-phosphate + 2 H+  (cytoplasm)
   Genes: Haemophilus_influenzae_Hi375__.RAST.CDS.372
   MetaNetX MNXR69347

155. Lysophospholipase L2 (2-acylglycerophosphotidate, n-C14:0), EC 3.1.1.5
   2-tetradecanoyl-sn-glycerol 3-phosphate + H2O => Glycerol 3-phosphate + 2 H+ + tetradecanoate (n-C14:0)  (cytoplasm)
   Genes: Haemophilus_influenzae_Hi375__.RAST.CDS.372
   MetaNetX MNXR69348

156. Lysophospholipase L2 (2-acylglycerophosphotidate, n-C14:1), EC 3.1.1.5
   2-tetradec-7-enoyl-sn-glycerol 3-phosphate + H2O => Glycerol 3-phosphate + 2 H+ + tetradecenoate (n-C14:1)  (cytoplasm)
   Genes: Haemophilus_influenzae_Hi375__.RAST.CDS.372
   MetaNetX MNXR69349

157. Lysophospholipase L2 (2-acylglycerophosphotidate, n-C16:0), EC 3.1.1.5
   2-hexadecanoyl-sn-glycerol 3-phosphate + H2O => Glycerol 3-phosphate + 2 H+ + Hexadecanoate (n-C16:0)  (cytoplasm)
   Genes: Haemophilus_influenzae_Hi375__.RAST.CDS.372
   MetaNetX MNXR83224

158. Lysophospholipase L2 (2-acylglycerophosphotidate, n-C16:1), EC 3.1.1.5
   2-hexadec-9-enoyl-sn-glycerol 3-phosphate + H2O => Glycerol 3-phosphate + 2 H+ + Hexadecenoate (n-C16:1)  (cytoplasm)
   Genes: Haemophilus_influenzae_Hi375__.RAST.CDS.372
   MetaNetX MNXR80385

159. Lysophospholipase L2 (2-acylglycerophosphotidate, n-C18:0), EC 3.1.1.5
   2-octadecanoyl-sn-glycerol 3-phosphate + H2O => Glycerol 3-phosphate + 2 H+ + octadecanoate (n-C18:0)  (cytoplasm)
   Genes: Haemophilus_influenzae_Hi375__.RAST.CDS.372
   MetaNetX MNXR83225

160. Lysophospholipase L2 (2-acylglycerophosphotidate, n-C18:1), EC 3.1.1.5
   2-octadec-11-enoyl-sn-glycerol 3-phosphate + H2O => Glycerol 3-phosphate + 2 H+ + octadecenoate (n-C18:1)  (cytoplasm)
   Genes: Haemophilus_influenzae_Hi375__.RAST.CDS.372
   MetaNetX MNXR69352

161. Lysophospholipase L2 (2-acylglycerophosphoethanolamine, n-C12:0), EC 3.1.1.5
   2-Acyl-sn-glycero-3-phosphoethanolamine (n-C12:0) + H2O => laurate + sn-Glycero-3-phosphoethanolamine + H+  (cytoplasm)
   Genes: Haemophilus_influenzae_Hi375__.RAST.CDS.372
   MetaNetX MNXR94217

162. Lysophospholipase L2 (2-acylglycerophosphoethanolamine, n-C14:0), EC 3.1.1.5
   2-Acyl-sn-glycero-3-phosphoethanolamine (n-C14:0) + H2O => sn-Glycero-3-phosphoethanolamine + H+ + tetradecanoate (n-C14:0)  (cytoplasm)
   Genes: Haemophilus_influenzae_Hi375__.RAST.CDS.372
   MetaNetX MNXR3312

163. Lysophospholipase L2 (2-acylglycerophosphoethanolamine, n-C14:1), EC 3.1.1.5
   2-Acyl-sn-glycero-3-phosphoethanolamine (n-C14:1) + H2O => sn-Glycero-3-phosphoethanolamine + H+ + tetradecenoate (n-C14:1)  (cytoplasm)
   Genes: Haemophilus_influenzae_Hi375__.RAST.CDS.372
   MetaNetX MNXR94218

164. Lysophospholipase L2 (2-acylglycerophosphoethanolamine, n-C16:0), EC 3.1.1.5
   2-Acyl-sn-glycero-3-phosphoethanolamine (n-C16:0) + H2O => sn-Glycero-3-phosphoethanolamine + H+ + Hexadecanoate (n-C16:0)  (cytoplasm)
   Genes: Haemophilus_influenzae_Hi375__.RAST.CDS.372
   MetaNetX MNXR69370

165. Lysophospholipase L2 (2-acylglycerophosphoethanolamine, n-C16:1), EC 3.1.1.5
   2-Acyl-sn-glycero-3-phosphoethanolamine (n-C16:1) + H2O => sn-Glycero-3-phosphoethanolamine + H+ + Hexadecenoate (n-C16:1)  (cytoplasm)
   Genes: Haemophilus_influenzae_Hi375__.RAST.CDS.372
   MetaNetX MNXR94219

166. Lysophospholipase L2 (2-acylglycerophosphoethanolamine, n-C18:0), EC 3.1.1.5
   2-Acyl-sn-glycero-3-phosphoethanolamine (n-C18:0) + H2O => sn-Glycero-3-phosphoethanolamine + H+ + octadecanoate (n-C18:0)  (cytoplasm)
   Genes: Haemophilus_influenzae_Hi375__.RAST.CDS.372
   MetaNetX MNXR69371

167. Lysophospholipase L2 (2-acylglycerophosphoethanolamine, n-C18:1), EC 3.1.1.5
   2-Acyl-sn-glycero-3-phosphoethanolamine (n-C18:1) + H2O => sn-Glycero-3-phosphoethanolamine + H+ + octadecenoate (n-C18:1)  (cytoplasm)
   Genes: Haemophilus_influenzae_Hi375__.RAST.CDS.372
   MetaNetX MNXR94220

168. Lysophospholipase L2 (2-acylglycerophosphoglycerol, n-C12:0), EC 3.1.1.5
   2-Acyl-sn-glycero-3-phosphoglycerol (n-C12:0) + H2O => laurate + Glycerophosphoglycerol + H+  (cytoplasm)
   Genes: Haemophilus_influenzae_Hi375__.RAST.CDS.372
   MetaNetX MNXR94221

169. Lysophospholipase L2 (2-acylglycerophosphoglycerol, n-C14:0), EC 3.1.1.5
   2-Acyl-sn-glycero-3-phosphoglycerol (n-C14:0) + H2O => Glycerophosphoglycerol + H+ + tetradecanoate (n-C14:0)  (cytoplasm)
   Genes: Haemophilus_influenzae_Hi375__.RAST.CDS.372
   MetaNetX MNXR94222

170. Lysophospholipase L2 (2-acylglycerophosphoglycerol, n-C14:1), EC 3.1.1.5
   2-Acyl-sn-glycero-3-phosphoglycerol (n-C14:1) + H2O => Glycerophosphoglycerol + H+ + tetradecenoate (n-C14:1)  (cytoplasm)
   Genes: Haemophilus_influenzae_Hi375__.RAST.CDS.372
   MetaNetX MNXR94223

171. Lysophospholipase L2 (2-acylglycerophosphoglycerol, n-C16:0), EC 3.1.1.5
   2-Acyl-sn-glycero-3-phosphoglycerol (n-C16:0) + H2O => Glycerophosphoglycerol + H+ + Hexadecanoate (n-C16:0)  (cytoplasm)
   Genes: Haemophilus_influenzae_Hi375__.RAST.CDS.372
   MetaNetX MNXR94224

172. Lysophospholipase L2 (2-acylglycerophosphoglycerol, n-C16:1), EC 3.1.1.5
   2-Acyl-sn-glycero-3-phosphoglycerol (n-C16:1) + H2O => Glycerophosphoglycerol + H+ + Hexadecenoate (n-C16:1)  (cytoplasm)
   Genes: Haemophilus_influenzae_Hi375__.RAST.CDS.372
   MetaNetX MNXR94225

173. Lysophospholipase L2 (2-acylglycerophosphoglycerol, n-C18:0), EC 3.1.1.5
   2-Acyl-sn-glycero-3-phosphoglycerol (n-C18:0) + H2O => Glycerophosphoglycerol + H+ + octadecanoate (n-C18:0)  (cytoplasm)
   Genes: Haemophilus_influenzae_Hi375__.RAST.CDS.372
   MetaNetX MNXR94226

174. Lysophospholipase L2 (2-acylglycerophosphoglycerol, n-C18:1), EC 3.1.1.5
   2-Acyl-sn-glycero-3-phosphoglycerol (n-C18:1) + H2O => Glycerophosphoglycerol + H+ + octadecenoate (n-C18:1)  (cytoplasm)
   Genes: Haemophilus_influenzae_Hi375__.RAST.CDS.372
   MetaNetX MNXR94227